DTTP biosynthesis in Stackebrandtia endophytica

Class: Pyrimidine metabolism. Proteins placed by automatic annotation (unreviewed entries).

Member: thymidylate synthase (FAD) (EC 2.1.1.148). Genes: thyX (FB566_4514, A0A543B255)
  dUMP + (6R)-5,10-methylene-5,6,7,8-tetrahydrofolate + NADPH + H(+) = dTMP + (6S)-5,6,7,8-tetrahydrofolate + NADP(+) [RHEA:29043]
